Organism: Janibacter cremeus. Proteins placed by automatic annotation (unreviewed entries).

Member: coproporphyrinogen III oxidase (coproporphyrin-forming) (EC 1.3.3.15). Genes: BJY20_000149 (A0A852VI27)
  coproporphyrinogen III + 3 O2 = coproporphyrin III + 3 H2O2 [RHEA:43436]
Member: coproporphyrin ferrochelatase (EC 4.99.1.9). Genes: cpfC (BJY20_000177, A0A852VSH3)
  Fe-coproporphyrin III + 2 H(+) = coproporphyrin III + Fe(2+) [RHEA:49572]

Pathway: protoheme biosynthesis (porphyrin-containing compound metabolism) in Janibacter cremeus.
